Murein Biosynthesis in Nocardia harenae NBRC 108248
Subsystem of EMBL GEMs Nocardia harenae NBRC 108248, a genome-scale metabolic model of Nocardia harenae NBRC 108248. It holds 3 reactions and 4 genes.
The model file names no subsystems; reactions are grouped by the subsystem or pathway that their identifiers have in BiGG, VMH, KEGG or MetaCyc, so a group may be only a fragment of its pathway.

reaction | equation | compartment | EC | gene rule | PMID
MPTG: Murein polymerizing transglycosylase | 2 Undecaprenyl-diphospho-N-acetylmuramoyl-(N-acetylglucosamine)-L-ala-D-glu-meso-2,6-diaminopimeloyl-D-ala-D-ala [cytosol] -> 2 H+ [cytosol] + 2 Undecaprenyl diphosphate [cytosol] + Two linked disacharide pentapeptide murein units (uncrosslinked, middle of chain) [periplasm] | several | - | WP_067648678.1 or WP_084505232.1 | -
MCTP1App: Murein crosslinking transpeptidase 1A:(A2pm->D-ala) (periplasm) | Two linked disacharide pentapeptide murein units (uncrosslinked, middle of chain) -> D-Alanine + Two disacharide linked murein units, pentapeptide crosslinked tetrapeptide (A2pm->D-ala) (middle of chain) | periplasm | - | WP_067648678.1 or WP_067658813.1 | -
MDDCP1pp: Murein D,D-carboxypeptidase (murein5px4p) (periplasm) | H2O + Two disacharide linked murein units, pentapeptide crosslinked tetrapeptide (A2pm->D-ala) (middle of chain) -> D-Alanine + Two disacharide linked murein units, tetrapeptide corsslinked tetrapeptide (A2pm->D-ala) (middle of chain) | periplasm | 3.4.16.4 | WP_084505181.1 | -